# Glycolysis / Gluconeogenesis - Natronoglycomyces albus
KEGG pathway nav00010
Organism: Natronoglycomyces albus (Prokaryotes > Bacteria > Actinomycetota > Natronoglycomyces)
The steps and any description are KEGG's general ones. This genome's genes are matched to them by orthology.
Class: Metabolism > Carbohydrate metabolism

Glycolysis is the process of converting glucose into pyruvate and generating small amounts of ATP (energy) and NADH (reducing power). It is a central pathway that produces important precursor metabolites: six-carbon compounds of glucose-6P and fructose-6P and three-carbon compounds of glycerone-P, glyceraldehyde-3P, glycerate-3P, phosphoenolpyruvate, and pyruvate. Acetyl-CoA, another important precursor metabolite, is produced by oxidative decarboxylation of pyruvate. When the enzyme genes of this pathway are examined in completely sequenced genomes, the reaction steps of three-carbon compounds from glycerone-P to pyruvate form a conserved core module, which is found in almost all organisms and which sometimes contains operon structures in bacterial genomes. Gluconeogenesis is a synthesis pathway of glucose from noncarbohydrate precursors. It is essentially a reversal of glycolysis with minor variations of alternative paths.

Glycolysis (Embden-Meyerhof pathway), glucose => pyruvate (module M00001, complete in this genome):
Step 1: alpha-D-Glucose => alpha-D-Glucose 6-phosphate. ATP + alpha-D-Glucose <=> ADP + alpha-D-Glucose 6-phosphate (R01786, EC 2.7.1.2). Catalysed by glucokinase: JQS30_05170.
Step 2: alpha-D-Glucose 6-phosphate <=> D-Fructose 6-phosphate (R13199, EC 5.3.1.9). Catalysed by glucose-6-phosphate isomerase: JQS30_08490.
Step 3: D-Fructose 6-phosphate => D-Fructose 1,6-bisphosphate. ATP + D-Fructose 6-phosphate <=> ADP + D-Fructose 1,6-bisphosphate (R00756, EC 2.7.1.11). Catalysed by ATP-dependent phosphofructokinase / diphosphate-dependent phosphofructokinase: JQS30_05330.
Step 4: D-Fructose 1,6-bisphosphate <=> Glycerone phosphate + D-Glyceraldehyde 3-phosphate (R01068, EC 4.1.2.13). Catalysed by fructose-bisphosphate aldolase, class II: fbaA (JQS30_01075).
Step 5: Glycerone phosphate <=> D-Glyceraldehyde 3-phosphate. D-Glyceraldehyde 3-phosphate <=> Glycerone phosphate (R01015, EC 5.3.1.1). Catalysed by triosephosphate isomerase (TIM): JQS30_08520.
Step 6: D-Glyceraldehyde 3-phosphate <=> 3-Phospho-D-glyceroyl phosphate. D-Glyceraldehyde 3-phosphate + Orthophosphate + NAD+ <=> 3-Phospho-D-glyceroyl phosphate + NADH + H+ (R01061, EC 1.2.1.12). Catalysed by glyceraldehyde 3-phosphate dehydrogenase (phosphorylating): gap (JQS30_08530).
Step 7: 3-Phospho-D-glyceroyl phosphate <=> 3-Phospho-D-glycerate. ATP + 3-Phospho-D-glycerate <=> ADP + 3-Phospho-D-glyceroyl phosphate (R01512, EC 2.7.2.3). Catalysed by phosphoglycerate kinase: JQS30_08525.
Step 8: 3-Phospho-D-glycerate <=> 2-Phospho-D-glycerate. 2-Phospho-D-glycerate <=> 3-Phospho-D-glycerate (R01518, EC 5.4.2.11). Catalysed by 2,3-bisphosphoglycerate-dependent phosphoglycerate mutase: JQS30_01815.
Step 9: 2-Phospho-D-glycerate <=> Phosphoenolpyruvate. 2-Phospho-D-glycerate <=> Phosphoenolpyruvate + H2O (R00658, EC 4.2.1.11). Catalysed by enolase 1/2/3: eno (JQS30_12435).
Step 10: Phosphoenolpyruvate => Pyruvate. ATP + Pyruvate <=> ADP + Phosphoenolpyruvate (R00200, EC 2.7.1.40). Catalysed by pyruvate kinase: pyk (JQS30_09175).

Pyruvate oxidation, pyruvate => acetyl-CoA (module M00307, complete in this genome):
Step 1: Pyruvate + Thiamin diphosphate => 2-(alpha-Hydroxyethyl)thiamine diphosphate. Pyruvate + Thiamin diphosphate <=> 2-(alpha-Hydroxyethyl)thiamine diphosphate + CO2 (R00014, EC 1.2.4.1). Catalysed by pyruvate dehydrogenase E1 component: aceE (JQS30_10355).
Step 2: 2-(alpha-Hydroxyethyl)thiamine diphosphate + Enzyme N6-(lipoyl)lysine <=> [Dihydrolipoyllysine-residue acetyltransferase] S-acetyldihydrolipoyllysine + Thiamin diphosphate (R03270, EC 1.2.4.1). Catalysed by pyruvate dehydrogenase E1 component: aceE.
Step 3: [Dihydrolipoyllysine-residue acetyltransferase] S-acetyldihydrolipoyllysine <=> Acetyl-CoA + Enzyme N6-(dihydrolipoyl)lysine. Acetyl-CoA + Enzyme N6-(dihydrolipoyl)lysine <=> CoA + [Dihydrolipoyllysine-residue acetyltransferase] S-acetyldihydrolipoyllysine (R02569, EC 2.3.1.12). Catalysed by pyruvate dehydrogenase E2 component (dihydrolipoyllysine-residue acetyltransferase): sucB (JQS30_05430).
Alternative to steps 1-3: Pyruvate => Acetyl-CoA. Pyruvate + CoA + NAD+ <=> Acetyl-CoA + CO2 + NADH + H+ (R00209, EC 1.2.1.104). Catalysed by pyruvate dehydrogenase E1 component: aceE; dihydrolipoyl dehydrogenase: lpdA (JQS30_05435); pyruvate dehydrogenase E2 component (dihydrolipoyllysine-residue acetyltransferase): sucB. Alternatively: 2 Reduced ferredoxin + Acetyl-CoA + CO2 + 2 H+ <=> 2 Oxidized ferredoxin + Pyruvate + CoA (R01196, EC 1.2.7.11). Catalysed by 2-oxoglutarate/2-oxoacid ferredoxin oxidoreductase subunit alpha: JQS30_02745; 2-oxoglutarate/2-oxoacid ferredoxin oxidoreductase subunit beta: JQS30_02740.
Step 4: Enzyme N6-(dihydrolipoyl)lysine <=> Enzyme N6-(lipoyl)lysine. Enzyme N6-(dihydrolipoyl)lysine + NAD+ <=> Enzyme N6-(lipoyl)lysine + NADH + H+ (R07618, EC 1.8.1.4). Catalysed by dihydrolipoyl dehydrogenase: lpdA.

Gluconeogenesis, oxaloacetate => fructose-6P (module M00003, partly present):
Step 1: Oxaloacetate => Phosphoenolpyruvate. GTP + Oxaloacetate <=> GDP + Phosphoenolpyruvate + CO2 (R00431, EC 4.1.1.32). Catalysed by phosphoenolpyruvate carboxykinase (GTP): JQS30_02850. Alternatively: ITP + Oxaloacetate <=> IDP + Phosphoenolpyruvate + CO2 (R00726, EC 4.1.1.32). Catalysed by phosphoenolpyruvate carboxykinase (GTP): JQS30_02850.
Step 2: Phosphoenolpyruvate <=> 2-Phospho-D-glycerate. Reaction R00658 (eno), as in step 9 of module M00001.
Step 3: 2-Phospho-D-glycerate <=> 3-Phospho-D-glycerate. Reaction R01518 (JQS30_01815), as in step 8 of module M00001.
Step 4: 3-Phospho-D-glycerate <=> 3-Phospho-D-glyceroyl phosphate. Reaction R01512 (JQS30_08525), as in step 7 of module M00001.
Step 5: 3-Phospho-D-glyceroyl phosphate <=> D-Glyceraldehyde 3-phosphate. Reaction R01061 (gap), as in step 6 of module M00001.
Step 6: D-Glyceraldehyde 3-phosphate <=> Glycerone phosphate. Reaction R01015 (JQS30_08520), as in step 5 of module M00001.
Step 7: Glycerone phosphate + D-Glyceraldehyde 3-phosphate <=> D-Fructose 1,6-bisphosphate. Reaction R01068 (fbaA), as in step 4 of module M00001.
Step 8: D-Fructose 1,6-bisphosphate => D-Fructose 6-phosphate. Reaction R00762. No gene is listed for this step.

Further reactions:
beta-D-Glucose => beta-D-Glucose 6-phosphate. ATP + beta-D-Glucose <=> ADP + beta-D-Glucose 6-phosphate (R01600, EC 2.7.1.2). Catalysed by glucokinase: JQS30_05170.
alpha-D-Glucose 6-phosphate <=> beta-D-Glucose 6-phosphate (R02739, EC 5.3.1.9). Catalysed by glucose-6-phosphate isomerase: JQS30_08490.
alpha-D-Glucose 6-phosphate <=> beta-D-Fructose 6-phosphate (R02740, EC 5.3.1.9). Catalysed by glucose-6-phosphate isomerase: JQS30_08490.
D-Fructose 6-phosphate <=> D-Fructose 1,6-bisphosphate. Diphosphate + D-Fructose 6-phosphate <=> Orthophosphate + D-Fructose 1,6-bisphosphate (R00764, EC 2.7.1.90). Catalysed by ATP-dependent phosphofructokinase / diphosphate-dependent phosphofructokinase: JQS30_05330.
Pyruvate <=> Phosphoenolpyruvate. ATP + Pyruvate + Orthophosphate <=> AMP + Phosphoenolpyruvate + Diphosphate (R00206, EC 2.7.9.1). Catalysed by pyruvate, orthophosphate dikinase: JQS30_05190.
Acetate => Acetyl-CoA. ATP + Acetate + CoA <=> AMP + Diphosphate + Acetyl-CoA (R00235, EC 6.2.1.1). Catalysed by acetyl-CoA synthetase: acs (JQS30_01935).
Acetaldehyde <=> Acetate. Acetaldehyde + NAD+ + H2O <=> Acetate + NADH + H+ (R00710, EC 1.2.1.3). Catalysed by aldehyde dehydrogenase (NAD+): JQS30_02110, JQS30_16050.
D-Glucose => alpha-D-Glucose 6-phosphate. Protein N(pi)-phospho-L-histidine + D-Glucose <=> Protein histidine + alpha-D-Glucose 6-phosphate (R02738, EC 2.7.1.199). Catalysed by sugar PTS system EIIA component: JQS30_02400.
Salicin => Salicin 6-phosphate. Protein N(pi)-phospho-L-histidine + Salicin <=> Protein histidine + Salicin 6-phosphate (R04394, EC 2.7.1.-). Catalysed by sugar PTS system EIIA component: JQS30_02400.
Arbutin => Arbutin 6-phosphate. Protein N(pi)-phospho-L-histidine + Arbutin <=> Protein histidine + Arbutin 6-phosphate (R05132, EC 2.7.1.-). Catalysed by sugar PTS system EIIA component: JQS30_02400.

Compounds on the reference map, across all species:
Pyruvate; Acetyl-CoA; D-Glucose; Acetate; Oxaloacetate; Thiamin diphosphate; Phosphoenolpyruvate; Acetaldehyde; D-Fructose 6-phosphate; D-Glucose 1-phosphate; Glycerone phosphate; D-Glyceraldehyde 3-phosphate; (S)-Lactate; 3-Phospho-D-glycerate; beta-D-Glucose; 3-Phospho-D-glyceroyl phosphate; alpha-D-Glucose; D-Fructose 1,6-bisphosphate; Ethanol; 2-Phospho-D-glycerate; alpha-D-Glucose 6-phosphate; 2,3-Bisphospho-D-glycerate; beta-D-Glucose 6-phosphate; Salicin; 2-(alpha-Hydroxyethyl)thiamine diphosphate; Arbutin; Arbutin 6-phosphate; Salicin 6-phosphate; Enzyme N6-(lipoyl)lysine; Enzyme N6-(dihydrolipoyl)lysine; [Dihydrolipoyllysine-residue acetyltransferase] S-acetyldihydrolipoyllysine

Modules complete in this genome:
Glycolysis, core module involving three-carbon compounds (M00002)
Glycolysis (Embden-Meyerhof pathway), glucose => pyruvate (M00001)
Pyruvate oxidation, pyruvate => acetyl-CoA (M00307)

Related pathways:
Citrate cycle (TCA cycle); Pentose phosphate pathway; Starch and sucrose metabolism; Pyruvate metabolism; Propanoate metabolism; Carbon fixation by Calvin cycle
